3-deoxy-D-manno-octulosonate biosynthesis in Bordetella genomosp. 9

Class: Carbohydrate biosynthesis. Proteins placed by automatic annotation (unreviewed entries).

Sub-pathway: 3-deoxy-D-manno-octulosonate from D-ribulose 5-phosphate
Step 2 of 3: 3-deoxy-8-phosphooctulonate synthase (EC 2.5.1.55). Genes: kdsA (CAL13_14580, A0A1W6Z289), kdsA (CAL26_07140, A0A261RE41)
  D-arabinose 5-phosphate + phosphoenolpyruvate + H2O = 3-deoxy-alpha-D-manno-2-octulosonate-8-phosphate + phosphate [RHEA:14053]
